IMP biosynthesis via salvage pathway in Reichenbachiella agariperforans

Class: Purine metabolism. Proteins placed by automatic annotation (unreviewed entries).

Sub-pathway: IMP from hypoxanthine
Step 1 of 1: hypoxanthine phosphoribosyltransferase (EC 2.4.2.8). Genes: SAMN04488028_102362 (A0A1M6NQX9)
  IMP + diphosphate = hypoxanthine + 5-phospho-alpha-D-ribose 1-diphosphate [RHEA:17973]
  GMP + diphosphate = guanine + 5-phospho-alpha-D-ribose 1-diphosphate [RHEA:25424]
